Organism: Gallus gallus

Inferred computationally, by protein orthology, from the curated human pathway; names of forms and residue numbers follow that pathway's proteins.

Steps:

Step 1: DAG stimulates protein kinase C-delta
Inputs: 3 ATP [cytosol] + PKC-delta/epsilon [cytosol]
Outputs: 3 ADP [cytosol] + Phospho-PKC-delta/epsilon [plasma membrane]
Catalyst: PKC-delta/epsilon [cytosol], diacylglycerol-dependent, calcium-independent serine/threonine kinase activity (EC 2.7.11.13)
Activators (+): DAG [plasma membrane]
Where:
  PKC-delta/epsilon = any of PRKCD, PRKCE
  Phospho-PKC-delta/epsilon = any of phospho-PRKCD {O-phospho-L-threonine at 507, O-phospho-L-serine at 645, O-phospho-L-serine at 664}, p-T566,T710,S729-PRKCE
  p-T566,T710,S729-PRKCE: with O-phospho-L-threonine at 566, O-phospho-L-threonine at 710, O-phospho-L-serine at 729
  DAG = 1,2-diacyl-sn-glycerol
PMID: 11749377, 16678913
Follows, from another pathway: PI(4,5)P2 is hydrolysed to I(1,4,5)P3 and DAG by cytosolic PLC[2] at the plasma membrane; PI(4,5)P2 is hydrolysed to I(1,4,5)P3 and DAG by tethered PLC[1] at the plasma membrane

Participating genes (sub-pathways included) (19): ADCY1, ADCY2, ADCY3, ADCY5, ADCY6, ADCY7, ADCY8, ADCY9, GRK2, PDE1A, PDE1B, PDE1C, PRKACB, PRKAR1A, PRKAR1B, PRKAR2A, PRKAR2B, PRKCD, PRKCE

These steps make up the pathway: DAG and IP3 signaling
Reactome R-GGA-1489509

Part of: Intracellular signaling by second messengers
Sub-pathways:
- CaM pathway

PMID: 16260143